AGORA2 Corynebacterium casei LMG S 19264: Terpenoid backbone biosynthesis
Organism: Corynebacterium casei LMG S 19264
18 reactions and 9 genes.

1. 1-deoxy-D-xylulose 5-phosphate synthase, EC 4.1.3.37
   Glyceraldehyde 3-phosphate + H+ + Pyruvate → CO2 + 1-deoxy-D-xylulose 5-phosphate  (cytosol)
   Genes: CCASEI_RS06585

2. 1-deoxy-D-xylulose reductoisomerase, reversible, EC 1.1.1.267
   1-deoxy-D-xylulose 5-phosphate + H+ + NADPH ⇌ 2-C-methyl-D-erythritol 4-phosphate + NADP+  (cytosol)
   Genes: CCASEI_RS06050

3. 2-C-methyl-D-erythritol 4-phosphate cytidylyltransferase, EC 2.7.7.60
   2-C-methyl-D-erythritol 4-phosphate + CTP + H+ → 4-(cytidine 5-diphospho)-2-C-methyl-D-erythritol + Diphosphate  (cytosol)
   Genes: CCASEI_RS12450

4. 4-(cytidine 5-diphospho)-2-C-methyl-D-erythritol kinase, EC 2.7.1.148
   4-(cytidine 5-diphospho)-2-C-methyl-D-erythritol + ATP → 2-phospho-4-(cytidine 5-diphospho)-2-C-methyl-D-erythritol + ADP + H+  (cytosol)
   Genes: CCASEI_RS09860

5. 2-C-methyl-D-erythritol 2,4-cyclodiphosphate synthase, EC 4.6.1.12
   2-phospho-4-(cytidine 5-diphospho)-2-C-methyl-D-erythritol → 2-C-methyl-D-erythritol 2,4-cyclodiphosphate + CMP  (cytosol)
   Genes: CCASEI_RS12445

6. 2C-methyl-D-erythritol 2,4 cyclodiphosphate dehydratase, EC 1.17.7.1
   2-C-methyl-D-erythritol 2,4-cyclodiphosphate + NADH → 1-hydroxy-2-methyl-2-(E)-butenyl 4-diphosphate + H2O + NAD+  (cytosol)
   Genes: CCASEI_RS06060

7. 1-hydroxy-2-methyl-2-(E)-butenyl 4-diphosphate reductase (dmpp), EC 1.17.1.2
   1-hydroxy-2-methyl-2-(E)-butenyl 4-diphosphate + H+ + NADH → Dimethylallyl diphosphate + H2O + NAD+  (cytosol)
   Genes: CCASEI_RS09475

8. 4-hydroxy-3-methylbut-2-enyl diphosphate reductase (NADP), reversible, EC 1.17.1.2
   1-hydroxy-2-methyl-2-(E)-butenyl 4-diphosphate + H+ + NADPH ⇌ Dimethylallyl diphosphate + H2O + NADP+  (cytosol)
   Genes: CCASEI_RS09475

9. 1-hydroxy-2-methyl-2-(E)-butenyl 4-diphosphate reductase (ipdp), EC 1.17.1.2
   1-hydroxy-2-methyl-2-(E)-butenyl 4-diphosphate + H+ + NADH → H2O + Isopentenyl diphosphate + NAD+  (cytosol)
   Genes: CCASEI_RS09475

10. geranylgeranyltranstransferase, EC 2.5.1.81
   2-trans,6-trans,10-trans-geranylgeranyl diphosphate(3-) + Isopentenyl diphosphate → all-trans-Pentaprenyl diphosphate + Diphosphate  (cytosol)
   Genes: CCASEI_RS02565

11. trans-pentaprenyltranstransferase, EC 2.5.1.90
   Isopentenyl diphosphate + all-trans-Pentaprenyl diphosphate → all-trans-Hexaprenyl diphosphate + Diphosphate  (cytosol)
   Genes: CCASEI_RS02565

12. trans-hexaprenyltranstransferase, EC 2.5.1.30
   all-trans-Hexaprenyl diphosphate + Isopentenyl diphosphate → all-trans-Heptaprenyl diphosphate + Diphosphate  (cytosol)
   Genes: CCASEI_RS02565

13. all-trans-Heptaprenyltransferase, EC 2.5.1.90
   all-trans-Heptaprenyl diphosphate + Isopentenyl diphosphate → all-trans-Octaprenyl diphosphate + Diphosphate  (cytosol)
   Genes: CCASEI_RS02565

14. All-trans-Octaprenyltransferase
   Isopentenyl diphosphate + all-trans-Octaprenyl diphosphate → all-trans-Nonaprenyl diphosphate; solanesyl diphosphate + Diphosphate  (cytosol)
   Genes: CCASEI_RS02565

15. isopentenyl-diphosphateNAD(P)+ oxidoreductase, EC 1.17.1.2
   1-hydroxy-2-methyl-2-(E)-butenyl 4-diphosphate + H+ + NADPH → H2O + Isopentenyl diphosphate + NADP+  (cytosol)
   Genes: CCASEI_RS09475

16. geranylgeranyltransferase, EC 2.5.1.32
   2 2-trans,6-trans,10-trans-geranylgeranyl diphosphate(3-) ⇌ Prephytoene diphosphate + Diphosphate  (cytosol)
   Genes: CCASEI_RS12500

17. geranylgeranyltransferase, EC 2.5.1.32
   Prephytoene diphosphate ⇌ Phytoene + Diphosphate  (cytosol)
   Genes: CCASEI_RS12500

18. geranylgeranyltransferase, EC 2.5.1.32
   Prephytoene diphosphate ⇌ 15-cis-Phytoene + Diphosphate  (cytosol)
   Genes: CCASEI_RS12500

Genes: CCASEI_RS09860, CCASEI_RS09475, CCASEI_RS06050, CCASEI_RS06585, CCASEI_RS12500, CCASEI_RS02565, CCASEI_RS06060, CCASEI_RS12445, CCASEI_RS12450